Organism: Oryza brachyantha
Source: MapMan bin assignment (PLAZA 5.0)

Complex (19):
OB04G31920, OB05G15080, LOC102707529, OB01G44990, LOC102701330, LOC102700663, OB03G38700, LOC102708780, LOC107303418, OB05G19280, LOC102714776, LOC102716286, LOC102707870, LOC102708520, LOC102718987, LOC102711957, LOC102712728, LOC102718473, OB02G17550

MapMan bin: Vesicle trafficking > Golgi-ER retrograde trafficking > Coat protein I (COPI) coatomer machinery
Identifier: 22.2.1
Parent bin: Vesicle trafficking > Golgi-ER retrograde trafficking
Child terms with annotated genes: Vesicle trafficking > Golgi-ER retrograde trafficking > Coat protein I (COPI) coatomer machinery > coat protein complex (19)
